A KEGG organism pathway
Organism: Kangiella aquimarina (Prokaryotes > Bacteria > other Gammaproteobacteria > Kangiella)
Derived from the reference map by orthology, which does not show that the pathway is active here.
Only part of this genome's gene assignments is listed here.

Interactions and regulation (reference wiring, genes placed by orthology):
  Key: -> activation, -| inhibition, => induced expression, =| repressed expression, --- binding, -+- dissociation, ..> indirect effect, -/- lost interaction, ... state change.
  nagZ -| SR900_10720 [blaI] (indirect effect)
  beta-Lactam antibiotics -| SR900_03720 [mrcA]; mrdA; SR900_11210 [ftsI]; the complex of SR900_03600 [acrB] + SR900_03605 [acrA]

Genes:
  nagZ (SR900_07795): beta-N-acetylhexosaminidase [K01207; EC 3.2.1.52]
  SR900_10720: BlaI/MecI/CopY family transcriptional regulator [K02171]
  SR900_03605: efflux RND transporter periplasmic adaptor subunit [K03585]
  SR900_11210: peptidoglycan glycosyltransferase FtsI [K03587; EC 3.4.16.4]
  SR900_03720: penicillin-binding protein 1A [K05366; EC 2.4.99.28, 3.4.16.4]
  mrdA (SR900_00435): penicillin-binding protein 2 [K05515; EC 3.4.16.4]
  SR900_03600: multidrug efflux RND transporter permease subunit [K18138]

Name of this pathway: beta-Lactam resistance - Kangiella aquimarina
KEGG pathway kam01501
Class: Human Diseases > Drug resistance: antimicrobial
